(R)-pantothenate biosynthesis in Methylobrevis pamukkalensis

Class: Cofactor biosynthesis. Proteins placed by automatic annotation (unreviewed entries).

Sub-pathway: (R)-pantoate from 3-methyl-2-oxobutanoate
Step 1 of 2: 3-methyl-2-oxobutanoate hydroxymethyltransferase (EC 2.1.2.11). Genes: panB (A6302_00254, A0A1E3H848)
  (6R)-5,10-methylene-5,6,7,8-tetrahydrofolate + 3-methyl-2-oxobutanoate + H2O = 2-dehydropantoate + (6S)-5,6,7,8-tetrahydrofolate [RHEA:11824]
Step 2 of 2: 2-dehydropantoate 2-reductase (EC 1.1.1.169). Genes: panE_2 (A6302_03980, A0A1E3GXE0), panE_1 (A6302_02437, A0A1E3H1N9)
  (R)-pantoate + NADP(+) = 2-dehydropantoate + NADPH + H(+) [RHEA:16233]

Sub-pathway: beta-alanine from L-aspartate
Step 1 of 1: aspartate 1-decarboxylase (EC 4.1.1.11). Genes: panD2 (A6302_00485, A0A1E3H781)
  L-aspartate + H(+) = beta-alanine + CO2 [RHEA:19497]
